Phosphatidylinositol phosphate biosynthesis in Tsukamurella pulmonis

Class: Phospholipid metabolism. Proteins placed by automatic annotation (unreviewed entries).

Member. Genes: SAMN04489765_2186 (A0A1H1EG27)
  1,2-di-(9Z-octadecenoyl)-sn-glycero-3-cytidine-5'-diphosphate + 1D-myo-inositol 3-phosphate = 1,2-di-(9Z-octadecenoyl)-sn-glycero-3-phospho-(1D-myo-inositol-3-phosphate) + CMP + H(+) [RHEA:61216]
  a CDP-1,2-diacyl-sn-glycerol + 1D-myo-inositol 3-phosphate = a 1,2-diacyl-sn-glycero-3-phospho-(1D-myo-inositol-3-phosphate) + CMP + H(+) [RHEA:60504]
